Glutathione metabolism in Streptococcus rubneri
Subsystem of 1234680.3 (emmamglass/ProbioticsAndWomensHealth), a genome-scale metabolic model of Streptococcus rubneri. It holds 6 reactions and 7 genes.
The model file names no subsystems; reactions are grouped by the subsystem or pathway that their identifiers have in BiGG, VMH, KEGG or MetaCyc, so a group may be only a fragment of its pathway.
Gene identifiers with a prefix, such as sig:N596_01415, appear to be sequence matches in KEGG and can belong to other species.

- R-S-Cysteinylglycine + H2O <=> R-S-Alanine + Glycine in the cytosol. Cytosol Aminopeptidase (EC 3.4.11.1, 3.4.11.2, 3.4.11.23), encoded by sig:N596_01415.
- Cys-Gly + H2O <=> Glycine + L-Cysteine in the cytosol. L-cysteinylglycine dipeptidase (EC 3.4.11.1, 3.4.11.2, 3.4.11.23), encoded by sig:N596_01415.
- ATP + L-Glutamate + L-Cysteine => gamma-Glutamylcysteine + ADP + Phosphate + H+ in the cytosol. Gamma-Glutamylcysteine Synthetase (EC 6.3.2.2), encoded by sgy:Sgly_0924.
- Cadaverine + S-Adenosylmethioninamine <=> Aminopropylcadaverine + H+ + 5-Methylthioadenosine in the cytosol. S-adenosylmethioninamine:cadaverine 3-aminopropyltransferase (EC 2.5.1.16), encoded by spn:SP_0918.
- Oxidized glutathione + NADPH + H+ <=> 2 GSH + NADP in the cytosol. Glutathione Reductase (Nadph) (EC 1.6.4.2, 1.8.1.7), encoded by stra:ATM98_03995 or llm:llmg_2331.
- H2O2 + 2 GSH => 2 H2O + Oxidized glutathione in the cytosol. GLUTATHIONE PEROXIDASE 6 (EC 1.11.1.9), encoded by sig:N596_06010 or ccau:EG346_18590.